Core tetrapyrrole biosynthesis in Phaseolus vulgaris

Organism: Phaseolus vulgaris. PlantSEED functional roles with their genes and reactions; genes were assigned by protein similarity to curated Arabidopsis enzymes.

Porphobilinogen synthase (EC 4.2.1.24)
  genes: Phvul.009G127100.1
  2 5-Aminolevulinate => 2 H2O + H+ + Porphobilinogen
Porphobilinogen deaminase (EC 2.5.1.61)
  genes: Phvul.011G177100.1, Phvul.002G034500.1
  H2O + 4 Porphobilinogen => 4 NH3 + Hydroxymethylbilane
Uroporphyrinogen-III synthase (EC 4.2.1.75)
  genes: Phvul.009G063100.1
  Hydroxymethylbilane <=> H2O + UroporphyrinogenIII
Glutamate-1-semialdehyde aminotransferase (EC 5.4.3.8)
  genes: Phvul.009G118500.1
  5-Aminolevulinate <=> L-Glutamate1-semialdehyde
Glutamyl-tRNA reductase (EC 1.2.1.70)
  genes: Phvul.002G216100.1, Phvul.008G185100.1, Phvul.009G146100.1
  NADP + L-Glutamate1-semialdehyde + GLT-tRNAs <=> NADPH + 2 H+ + Charged-GLT-tRNAs
Glutamyl-tRNA synthetase (EC 6.1.1.17)
  genes: Phvul.007G206700.1
  ATP + L-Glutamate + GLT-tRNAs <=> PPi + AMP + H+ + Charged-GLT-tRNAs

Class: Cofactors

MetaCyc pathways covered: tetrapyrrole biosynthesis I (from glutamate)